L-threonine degradation via oxydo-reductase pathway in Cloacibacillus porcorum

Class: Amino-acid degradation. Proteins placed by automatic annotation (unreviewed entries).

Sub-pathway: glycine from L-threonine
Step 1 of 2: L-threonine 3-dehydrogenase (EC 1.1.1.103). Genes: tdh (BED41_04605, A0A1B2I369)
  L-threonine + NAD(+) = (2S)-2-amino-3-oxobutanoate + NADH + H(+) [RHEA:13161]
Step 2 of 2: glycine C-acetyltransferase (EC 2.3.1.29). Genes: kbl (BED41_04600, A0A1B2I382)
  glycine + acetyl-CoA = (2S)-2-amino-3-oxobutanoate + CoA [RHEA:20736]
